Organism: Nocardia macrotermitis. Proteins placed by automatic annotation (unreviewed entries).

Other members. Genes: acuC (NRB20_07080, A0A7K0CYC2)

Pathway: acetoin degradation (ketone degradation) in Nocardia macrotermitis.
